GDP-alpha-D-mannose biosynthesis in Bursaphelenchus okinawaensis

Class: Nucleotide-sugar biosynthesis. Proteins placed by automatic annotation (unreviewed entries).

Sub-pathway: alpha-D-mannose 1-phosphate from D-fructose 6-phosphate
Step 1 of 2: mannose-6-phosphate isomerase (EC 5.3.1.8). Genes: BOKJ2_LOCUS11297 (A0A811LCT0), BOKJ2_LOCUS13169 (A0A811LN67)
  D-mannose 6-phosphate = D-fructose 6-phosphate [RHEA:12356]
Step 2 of 2: phosphomannomutase (EC 5.4.2.8). Genes: BOKJ2_LOCUS8010 (A0A811KTL9)
  alpha-D-mannose 1-phosphate = D-mannose 6-phosphate [RHEA:11140]

Not placed at a step:
Other members. Genes: BOKJ2_LOCUS8547 (A0A811KW27)
